L-glutamate biosynthesis via GLT pathway in Thielaviopsis punctulata

Class: Amino-acid biosynthesis. Proteins placed by automatic annotation (unreviewed entries).

Sub-pathway: L-glutamate from 2-oxoglutarate and L-glutamine (NAD(+) route)
Step 1 of 1: glutamate synthase (NADH) (EC 1.4.1.14). Genes: TD95_003327 (A0A0F4Z9M5)
  2 L-glutamate + NAD(+) = L-glutamine + 2-oxoglutarate + NADH + H(+) [RHEA:13753]
